D-xylose degradation III in Paragemmobacter aquarius
Subsystem of Gemmobacter-aquarius (paromita98/RECONSTRUCTION-OF-GENOME-SCALE-METABOLIC-MODEL), a genome-scale metabolic model of Paragemmobacter aquarius. It holds 5 reactions and 8 genes.

1. D-Xylonolactone lactonohydrolase, EC 3.1.1.68
   H2O + D-Xylonolactone -> H+ + D-Xylonate  (cytosol)
   KEGG R02427; MetaNetX MNXR107499

2. D-Xylono-1,4-lactone lactonohydrolase, EC 3.1.1.68
   H2O + D-Xylono-1,4-lactone <-> H+ + D-Xylonate  (cytosol)
   KEGG R02428; MetaNetX MNXR107500

3. D-Xylonate hydro-lyase, EC 4.2.1.82
   D-Xylonate -> H2O + 2-Dehydro-3-deoxy-D-xylonate  (cytosol)
   KEGG R02429; MetaNetX MNXR107501

4. 2-dehydro-3-deoxy-D-arabinonate hydro-lyase (2,5-dioxopentanoate-forming), EC 4.2.1.141
   2-Dehydro-3-deoxy-D-xylonate -> H2O + 2,5-Dioxopentanoate  (cytosol)
   Genes: NZ_CP028918_1_1084879_1085994

5. 2,5-dioxopentanoate:NADP+ 5-oxidoreductase, EC 1.2.1.3, 1.1.1.70
   H2O + NADP + 2,5-Dioxopentanoate <-> 2 H+ + 2-Oxoglutarate + NADPH  (cytosol)
   Genes: NZ_CP028918_1_1433937_1432510 or NZ_CP028918_1_2025746_2024340 or NZ_CP028918_1_2453736_2452306 or NZ_CP028918_1_3376323_3377738 or NZ_CP028918_1_498098_499525 or NZ_CP028918_1_542245_540866 or NZ_CP028918_1_722600_724018
   KEGG R00264; MetaNetX MNXR106443